Organism: Pseudoatta argentina. Proteins placed by automatic annotation (unreviewed entries).

Other members. Genes: Gmps (G6Z78_0006361, A0A836JKK5)

Pathway: GMP biosynthesis (purine metabolism) in Pseudoatta argentina.
